L-lysine degradation via saccharopine pathway in Solitalea longa

Class: Amino-acid degradation. Proteins placed by automatic annotation (unreviewed entries).

Sub-pathway: glutaryl-CoA from L-lysine
Step 6 of 6: dihydrolipoyllysine-residue succinyltransferase (EC 2.3.1.61). Genes: C3K47_13395 (A0A2S5A0A3)
  N(6)-[(R)-dihydrolipoyl]-L-lysyl-[protein] + succinyl-CoA = N(6)-[(R)-S(8)-succinyldihydrolipoyl]-L-lysyl-[protein] + CoA [RHEA:15213]
